# Chromatin organisation > post-translational histone modification > histone lysine methylation > COMPASS histone trimethylation complex > auxiliary component S2Lb

Organism: Ceratophyllum demersum
Source: MapMan bin assignment (PLAZA 5.0)

Genes assigned to this bin (1):
- CDE08G1675

Identifier: 12.3.3.1.4
Parent bin: Chromatin organisation > post-translational histone modification > histone lysine methylation > COMPASS histone trimethylation complex
